Gut microbiome atlas model msp_0590: Riboflavin metabolism
Organism: unclassified Parabacteroides (metagenomic species pangenome msp_0590)
10 reactions.
The model file names no subsystems; reactions are grouped by the subsystem or pathway that their identifiers have in BiGG, VMH, KEGG or MetaCyc, so a group may be only a fragment of its pathway.

- 2 6-7-Dimethyl-8--1-D-ribityllumazine => Riboflavin + 4--1-D-Ribitylamino-5-aminouracil in the cytosol. 6,7-Dimethyl-8-(1-D-ribityl)lumazine:6,7-dimethyl-8-(1-D-ribityl) (EC 2.5.1.9), no gene assigned.
- ATP + Riboflavin => ADP + FMN in the cytosol. ATP:riboflavin 5'-phosphotransferase (EC 2.7.1.26), no gene assigned.
- AMP + FMN => H2O + FAD in the cytosol. FAD nucleotidohydrolase (EC 3.6.1.9, 3.6.1.18), no gene assigned.
- ATP + FMN => PPi + FAD in the cytosol. ATP:FMN adenylyltransferase (EC 2.7.7.2), no gene assigned.
- H2O + FMN => Phosphate + H+ + Riboflavin in the cytosol. Riboflavin-5-phosphate phosphohydrolase (acid optimum) (EC 3.1.3.2), no gene assigned.
- 3 H2O + GTP => PPi + Formate + H+ + 2,5-Diamino-6-(5'-phosphoribosylamino)-4-pyrimidineone in the cytosol. GTP 7,8-8,9-dihydrolase (pyrophosphate-forming) (EC 3.5.4.25), no gene assigned.
- H2O + H+ + 2,5-Diamino-6-(5'-phosphoribosylamino)-4-pyrimidineone => NH3 + 5-Amino-6--5-phosphoribosylaminouracil in the cytosol. 2,5-Diamino-6-hydroxy-4-(5-phosphoribosylamino)-pyrimidine (EC 3.5.4.26), no gene assigned.
- NADPH + H+ + 5-Amino-6--5-phosphoribosylaminouracil => NADP + 5-Amino-6--5-phosphoribitylaminouracil in the cytosol. 5-amino-6-(5-phosphoribitylamino)uracil:NADP+ 1'-oxidoreductase (EC 1.1.1.193), no gene assigned.
- H2O + 5-Amino-6--5-phosphoribitylaminouracil => Phosphate + H+ + 4--1-D-Ribitylamino-5-aminouracil in the cytosol. pyrimidine phosphatase (EC 3.1.3.-), no gene assigned.
- D-Ribulose5-phosphate => Formate + H+ + 3-4-dihydroxy-2-butanone4-phosphate in the cytosol. 3,4-Dihydroxy-2-butanone 4-phosphate synthase (EC 4.1.99.12), no gene assigned.